Organism: Thermoflexibacter ruber. Proteins placed by automatic annotation (unreviewed entries).

Member: glutathione gamma-glutamate hydrolase (EC 3.4.19.13); gamma-glutamyltransferase (EC 2.3.2.2). Genes: SAMN04488541_100128 (A0A1I2A7Z5)
  an S-substituted glutathione + H2O = an S-substituted L-cysteinylglycine + L-glutamate [RHEA:59468]
  an N-terminal (5-L-glutamyl)-[peptide] + an alpha-amino acid = 5-L-glutamyl amino acid + an N-terminal L-alpha-aminoacyl-[peptide] [RHEA:23904]
  glutathione + H2O = L-cysteinylglycine + L-glutamate [RHEA:28807]

Pathway: glutathione metabolism (sulfur metabolism) in Thermoflexibacter ruber.
